A KEGG organism pathway
Organism: Apirhabdus apintestini (Prokaryotes > Bacteria > Enterobacteria > Apirhabdus)
Genes are placed on KEGG's reference pathway by orthology. The organism may not use every step.
Only part of this genome's gene assignments is listed here.

[Reactions]
* 5-(5-Phospho-D-ribosylaminoformimino)-1-(5-phosphoribosyl)-imidazole-4-carboxamide <=> N-(5'-Phospho-D-1'-ribulosylformimino)-5-amino-1-(5''-phospho-D-ribosyl)-4-imidazolecarboxamide (R04640, EC 5.3.1.16). Catalysed by phosphoribosylformimino-5-aminoimidazole carboxamide ribotide isomerase: hisA (QNH14_06755).

Name of this pathway: Histidine metabolism - Apirhabdus apintestini
KEGG pathway aapt00340
Class: Metabolism > Amino acid metabolism
